Organism: Qipengyuania atrilutea. Proteins placed by automatic annotation (unreviewed entries).

Sub-pathway: malonyl-CoA from acetyl-CoA
Step 1 of 1: biotin carboxylase (EC 6.3.4.14). Genes: accC (HUV48_04885, A0A850HB99)
  N(6)-biotinyl-L-lysyl-[protein] + hydrogencarbonate + ATP = N(6)-carboxybiotinyl-L-lysyl-[protein] + ADP + phosphate + H(+) [RHEA:13501]
Step 1 of 1: acetyl-CoA carboxytransferase (EC 2.1.3.15). Genes: accD (HUV48_03175, A0A850H0H3), accA (HUV48_04340, A0A850H546)
  N(6)-carboxybiotinyl-L-lysyl-[protein] + acetyl-CoA = N(6)-biotinyl-L-lysyl-[protein] + malonyl-CoA [RHEA:54728]

Pathway: malonyl-CoA biosynthesis (lipid metabolism) in Qipengyuania atrilutea.
